Pathway: RNA degradation - Pseudomonas putida DOT-T1E
KEGG pathway ppx03018
Organism: Pseudomonas putida DOT-T1E (Prokaryotes > Bacteria > other Gammaproteobacteria > Pseudomonas)
Projected from a reference pathway through KEGG orthologs, so not all of it need apply to this organism.
Class: Genetic Information Processing > Folding, sorting and degradation

Genes
  nudH (T1E_4482): RNA pyrophosphohydrolase [K08311; EC 3.6.1.-]
  rne (T1E_1283): ribonuclease [K08300; EC 3.1.26.12]
  rhlB (T1E_0556): ATP-dependent RNA helicase rhlB [K03732; EC 5.6.2.7]
  eno (T1E_4963): Enolase [K01689; EC 4.2.1.11]
  T1E_0634: Polyribonucleotide nucleotidyltransferase [K00962; EC 2.7.7.8]
  rhlE (T1E_1128): DEAD/DEAH box helicase domain-containing protein [K11927; EC 5.6.2.7]
  T1E_4911: DEAD/DEAH box helicase domain-containing protein [K11927; EC 5.6.2.7]
  vacB (T1E_2608): Ribonuclease R [K12573; EC 3.1.13.1]
  deaD (T1E_0505): DEAD-box ATP dependent DNA helicase [K05592; EC 5.6.2.7]
  recQ (T1E_4084): ATP-dependent DNA helicase RecQ [K03654; EC 5.6.2.4]
  rho (T1E_4412): Transcription termination factor rho [K03628]
  dnaK (T1E_0654): Chaperone protein dnaK [K04043]
  groEL (T1E_4381): 60 kDa chaperonin [K04077; EC 5.6.1.7]
  hfq (T1E_2597): Protein hfq [K03666]
  ppk (T1E_4409): Polyphosphate kinase [K00937; EC 2.7.4.1]
  T1E_5711: hypothetical protein [K22468; EC 2.7.4.34]
  pcnB (T1E_0623): poly(A) polymerase [K00970; EC 2.7.7.19]
